Peptidoglycan biosynthesis in Ventosimonas gracilis

Class: Cell wall biogenesis. Proteins placed by automatic annotation (unreviewed entries).

Member: D-alanine--D-alanine ligase (EC 6.3.2.4). Genes: ddl (AXE65_01430, A0A139SV63)
  2 D-alanine + ATP = D-alanyl-D-alanine + ADP + phosphate + H(+) [RHEA:11224]
Member: UDP-N-acetylmuramate dehydrogenase (EC 1.3.1.98). Genes: murB (AXE65_08360, A0A139SYE7)
  UDP-N-acetyl-alpha-D-muramate + NADP(+) = UDP-N-acetyl-3-O-(1-carboxyvinyl)-alpha-D-glucosamine + NADPH + H(+) [RHEA:12248]
Member: glutamate racemase (EC 5.1.1.3). Genes: murI (AXE65_07480, A0A139SI62)
  L-glutamate = D-glutamate [RHEA:12813]
Member: UDP-N-acetylmuramoyl-L-alanine--D-glutamate ligase (EC 6.3.2.9). Genes: murD (AXE65_01450, A0A139SUW7)
  UDP-N-acetyl-alpha-D-muramoyl-L-alanine + D-glutamate + ATP = UDP-N-acetyl-alpha-D-muramoyl-L-alanyl-D-glutamate + ADP + phosphate + H(+) [RHEA:16429]
Member: UDP-N-acetylglucosamine 1-carboxyvinyltransferase (EC 2.5.1.7). Genes: murA (AXE65_09945, A0A139SXJ2)
  phosphoenolpyruvate + UDP-N-acetyl-alpha-D-glucosamine = UDP-N-acetyl-3-O-(1-carboxyvinyl)-alpha-D-glucosamine + phosphate [RHEA:18681]
Member: UDP-N-acetylmuramate--L-alanine ligase (EC 6.3.2.8). Genes: murC (AXE65_01435, A0A139SUZ4)
  UDP-N-acetyl-alpha-D-muramate + L-alanine + ATP = UDP-N-acetyl-alpha-D-muramoyl-L-alanine + ADP + phosphate + H(+) [RHEA:23372]
Member: UDP-N-acetylmuramoyl-L-alanyl-D-glutamate--2,6-diaminopimelate ligase (EC 6.3.2.13). Genes: murE (AXE65_01465, A0A139SVF2)
  UDP-N-acetyl-alpha-D-muramoyl-L-alanyl-D-glutamate + meso-2,6-diaminopimelate + ATP = UDP-N-acetyl-alpha-D-muramoyl-L-alanyl-gamma-D-glutamyl-meso-2,6-diaminopimelate + ADP + phosphate + H(+) [RHEA:23676]
Member: peptidoglycan glycosyltransferase (EC 2.4.99.28). Genes: mrdB (AXE65_07640, A0A139SI61), AXE65_05435 (A0A139SP65), AXE65_03765 (A0A139SRN1), AXE65_02900 (A0A139SSJ5), mtgA (AXE65_11565, A0A139SWR6)
  [GlcNAc-(1->4)-Mur2Ac(oyl-L-Ala-gamma-D-Glu-L-Lys-D-Ala-D-Ala)](n)-di-trans,octa-cis-undecaprenyl diphosphate + beta-D-GlcNAc-(1->4)-Mur2Ac(oyl-L-Ala-gamma-D-Glu-L-Lys-D-Ala-D-Ala)-di-trans,octa-cis-undecaprenyl diphosphate = [GlcNAc-(1->4)-Mur2Ac(oyl-L-Ala-gamma-D-Glu-L-Lys-D-Ala-D-Ala)](n+1)-di-trans,octa-cis-undecaprenyl diphosphate + di-trans,octa-cis-undecaprenyl diphosphate + H(+) [RHEA:23708]
Member: UDP-N-acetylmuramoyl-tripeptide--D-alanyl-D-alanine ligase (EC 6.3.2.10). Genes: murF (AXE65_01460, A0A139SVC9)
  D-alanyl-D-alanine + UDP-N-acetyl-alpha-D-muramoyl-L-alanyl-gamma-D-glutamyl-meso-2,6-diaminopimelate + ATP = UDP-N-acetyl-alpha-D-muramoyl-L-alanyl-gamma-D-glutamyl-meso-2,6-diaminopimeloyl-D-alanyl-D-alanine + ADP + phosphate + H(+) [RHEA:28374]
Member: phospho-N-acetylmuramoyl-pentapeptide-transferase (EC 2.7.8.13). Genes: mraY (AXE65_01455, A0A139SV09)
  UDP-N-acetyl-alpha-D-muramoyl-L-alanyl-gamma-D-glutamyl-meso-2,6-diaminopimeloyl-D-alanyl-D-alanine + di-trans,octa-cis-undecaprenyl phosphate = di-trans,octa-cis-undecaprenyl diphospho-N-acetyl-alpha-D-muramoyl-L-alanyl-D-glutamyl-meso-2,6-diaminopimeloyl-D-alanyl-D-alanine + UMP [RHEA:28386]
Member: undecaprenyldiphospho-muramoylpentapeptide beta-N-acetylglucosaminyltransferase (EC 2.4.1.227). Genes: murG (AXE65_01440, A0A139SUX3)
  di-trans,octa-cis-undecaprenyl diphospho-N-acetyl-alpha-D-muramoyl-L-alanyl-D-glutamyl-meso-2,6-diaminopimeloyl-D-alanyl-D-alanine + UDP-N-acetyl-alpha-D-glucosamine = di-trans,octa-cis-undecaprenyl diphospho-[N-acetyl-alpha-D-glucosaminyl-(1->4)]-N-acetyl-alpha-D-muramoyl-L-alanyl-D-glutamyl-meso-2,6-diaminopimeloyl-D-alanyl-D-alanine + UDP + H(+) [RHEA:31227]
Other members. Genes: AXE65_07625 (A0A139SI59), mrdA (AXE65_07645, A0A139SI91), AXE65_06700 (A0A139SJV5), AXE65_03960 (A0A139SRN7), AXE65_03715 (A0A139SS58), murJ (AXE65_12500, A0A139SVS3)
